Organism: Solanum tuberosum
Source: PlantRegMap
Method: promoter motif matches that lie in conserved elements or pass the FunTFBS conservation filter

Targets with a functional binding site (FunTFBS) (11):
PGSC0003DMG400004037, PGSC0003DMG400006365, PGSC0003DMG400008360, PGSC0003DMG400010750, PGSC0003DMG400011184, PGSC0003DMG400017432, PGSC0003DMG400022208, PGSC0003DMG400026559, PGSC0003DMG400028611, PGSC0003DMG400033127, PGSC0003DMG401001040

Targets with a motif in a conserved element (94):
PGSC0003DMG400026479, PGSC0003DMG400003882, PGSC0003DMG400026801, PGSC0003DMG400022013, PGSC0003DMG400016284, PGSC0003DMG400027127, PGSC0003DMG400028578, PGSC0003DMG400003754, PGSC0003DMG400022454, PGSC0003DMG400017768, PGSC0003DMG400032826, PGSC0003DMG400036565, PGSC0003DMG400027871, PGSC0003DMG400041880, PGSC0003DMG400005694, PGSC0003DMG400029765, PGSC0003DMG400002880, PGSC0003DMG400013010, PGSC0003DMG400027115, PGSC0003DMG400034476, PGSC0003DMG400003641, PGSC0003DMG401005720, PGSC0003DMG400008979, PGSC0003DMG400014156, METK1,
PGSC0003DMG400021561, PGSC0003DMG402020860, PGSC0003DMG400001670, PGSC0003DMG400035598, PGSC0003DMG400017523, PGSC0003DMG401012482, PGSC0003DMG400026938, PGSC0003DMG400005793, PGSC0003DMG400016459, PGSC0003DMG400029928, PGSC0003DMG400000403, PGSC0003DMG400025168, PGSC0003DMG400028700, PGSC0003DMG400018403, PGSC0003DMG405025785, PGSC0003DMG400003578, PGSC0003DMG400006568, PGSC0003DMG400005684, PGSC0003DMG400015406, PGSC0003DMG400033614, PGSC0003DMG400007185, PGSC0003DMG400023736, PGSC0003DMG400014296, PGSC0003DMG400017541, PGSC0003DMG401003620,
PGSC0003DMG400015419, PGSC0003DMG400032555, PGSC0003DMG400005401, PGSC0003DMG401018519, PGSC0003DMG400024311, PGSC0003DMG400011503, PGSC0003DMG400016594, PGSC0003DMG400008265, PGSC0003DMG400027630, PGSC0003DMG400028559, PGSC0003DMG400016722, PGSC0003DMG400015405, PGSC0003DMG400003003, PGSC0003DMG400000935, PGSC0003DMG400037339, PGSC0003DMG400018545, PGSC0003DMG400000184, PGSC0003DMG400008551, PGSC0003DMG400025856, PGSC0003DMG400011837, PGSC0003DMG400023779, PGSC0003DMG402026985, PGSC0003DMG400004708, PGSC0003DMG402015244, PGSC0003DMG400016484,
CHS1A, PGSC0003DMG400027965, PGSC0003DMG400008248, PGSC0003DMG400006314, PGSC0003DMG400003067, PGSC0003DMG400030864, PGSC0003DMG400023710, PGSC0003DMG400004187, PGSC0003DMG400025463, PGSC0003DMG403003285, PGSC0003DMG400000334, PGSC0003DMG400028517, PGSC0003DMG400000574, PGSC0003DMG400000113, PGSC0003DMG401015315, PGSC0003DMG400033696, PGSC0003DMG400000917, PGSC0003DMG400026829, PGSC0003DMG400001741

Regulon: PGSC0003DMG400020807 targets
